Organism: Peribacillus simplex. Proteins placed by automatic annotation (unreviewed entries).

Member: glycine hydroxymethyltransferase (EC 2.1.2.1). Genes: glyA (AS888_14955, A0A109MZW6)
  (6R)-5,10-methylene-5,6,7,8-tetrahydrofolate + glycine + H2O = (6S)-5,6,7,8-tetrahydrofolate + L-serine [RHEA:15481]
Member: methylenetetrahydrofolate dehydrogenase (NADP(+)) (EC 1.5.1.5); methenyltetrahydrofolate cyclohydrolase (EC 3.5.4.9). Genes: folD (AS888_02780, A0A109MSR5)
  (6R)-5,10-methylene-5,6,7,8-tetrahydrofolate + NADP(+) = (6R)-5,10-methenyltetrahydrofolate + NADPH [RHEA:22812]
  (6R)-5,10-methenyltetrahydrofolate + H2O = (6R)-10-formyltetrahydrofolate + H(+) [RHEA:23700]
Other members. Genes: AS888_12930 (A0A109N307)

Pathway: tetrahydrofolate interconversion (one-carbon metabolism) in Peribacillus simplex.
